Pathway: Novobiocin biosynthesis - Enterococcus silesiacus
KEGG pathway ess00401
Organism: Enterococcus silesiacus (Prokaryotes > Bacteria > Bacilli > Enterococcus)
Derived from the reference map by orthology, which does not show that the pathway is active here.
Class: Metabolism > Biosynthesis of other secondary metabolites

[Reactions]
  L-Tyrosine <=> 3-(4-Hydroxyphenyl)pyruvate. L-Tyrosine + 2-Oxoglutarate <=> 3-(4-Hydroxyphenyl)pyruvate + L-Glutamate (R00734, EC 2.6.1.9). Catalysed by histidinol-phosphate aminotransferase: ATZ33_04030.
  Prephenate => 3-(4-Hydroxyphenyl)pyruvate. Prephenate + NAD+ <=> 3-(4-Hydroxyphenyl)pyruvate + CO2 + NADH + H+ (R01728, EC 1.3.1.12). Catalysed by prephenate dehydrogenase: ATZ33_04320.

[Compounds on the reference map, across all species]
L-Tyrosine; L-Proline; Prephenate; 3-(4-Hydroxyphenyl)pyruvate; Coumermycin A1; Novobiocin; Clorobiocin; 3-Dimethylallyl-4-hydroxyphenylpyruvate; 3-Dimethylallyl-4-hydroxymandelic acid; 3-Dimethylallyl-4-hydroxybenzoate; 3-Dimethylallyl-4-hydroxybenzaldehyde; 3-Dimethylallyl-beta-hydroxy-L-tyrosyl-[pcp]; L-Tyrosyl-[pcp]; beta-Hydroxy-L-tyrosyl-[pcp]; beta-Keto-L-tyrosyl-[pcp]; 2-Hydroxy-beta-keto-L-tyrosyl-[pcp]; 3-Amino-4,7-dihydroxycoumarin; 3-Amino-4,7-dihydroxy-8-chlorocoumarin; L-Prolyl-[pcp]; Chlorobiocic acid; Novclobiocin 105; Novclobiocin 104; Novobiocic acid; Demethyldecarbamoylnovobiocin; Decarbamoylnovobiocin; 3-Methylpyrrole-2,4-dicarboxylic acid; Coumermic acid; Coumermycin D; dTDP-5-dimethyl-L-lyxose; Pyrrole-2-carbonyl-[pcp]; 8-Demethylnovobiocic acid; 5-[[(4,7-Dihydroxy-2-oxo-2H-1-benzopyran-3-yl)amino]carbonyl]-4-methyl-1H-pyrrole-3-carboxylate

[Drugs]
  Coumermycin (USAN)

[Related pathways]
  Arginine and proline metabolism; Phenylalanine, tyrosine and tryptophan biosynthesis; Polyketide sugar unit biosynthesis
